A KEGG organism pathway
Organism: Pipistrellus kuhlii (Kuhl's pipistrelle) (Eukaryotes > Animals > Mammals > Chiroptera)
Derived from the reference map by orthology, which does not show that the pathway is active here.

Interactions and regulation (reference wiring, genes placed by orthology):
* Key: -> activation, -| inhibition, => induced expression, =| repressed expression, --- binding, -+- dissociation, ..> indirect effect, -/- lost interaction, ... state change.
* SEC13/SEC31A/SEC31B --- SEC23B group (SEC23B, SEC23A, SEC24B, SEC24A, SEC24C, SEC24D); SAR1B/SAR1A
* PREB -> SAR1B/SAR1A
* ERO1A/ERO1B -> P4HB group (P4HB, PDIA4, PDIA6, ERP29, TXNDC5)
* BCAP31 --- the complex of SSR1/SSR4/118724010 [SSR1] + SEC61A1 group (SEC61A1, SEC61A2, SEC61B, SEC61G)
* SVIP -| UBXN1 group (UBXN1, UBXN4, UBXN2A, UBXN6, UBXN8, NSFL1C); NPLOC4
* SVIP --- VCP
* UBXN1 group --- VCP
* NPLOC4 --- VCP; UFD1
* EIF2AK3 phosphorylates EIF2S1
* EIF2AK3 -> NFE2L2
* EIF2S1 -> ATF4
* ATF4 -> DDIT3; PPP1R15A
* PPP1R15A -| EIF2S1 (dephosphorylation)
* DDIT3 -| BCL2
* NFE2L2 -> DDIT3
* WFS1 -| ATF6/ATF6B
* ATF6/ATF6B -> DDIT3
* ERN1 -> TRAF2; XBP1
* TRAF2 -> MAP3K5
* MAP3K5 -> MAP2K7
* MAP2K7 -> MAPK9/MAPK10/MAPK8
* XBP1 -> DDIT3
* BCL2 -| BAX/BAK1
* BAX/BAK1 -> CAPN1/CAPN2
* CAPN1/CAPN2 -> 118712750 [CASP12]

Genes:
* OST4 (118717208): dolichyl-diphosphooligosaccharide---protein glycosyltransferase subunit 4 [K00730]
* 118719102: dolichyl-diphosphooligosaccharide---protein glycosyltransferase subunit 4 [K00730]
* MOGS (118717563): mannosyl-oligosaccharide glucosidase [K01228; EC 3.2.1.106]
* MAN1A1 (118705058): mannosyl-oligosaccharide 1,2-alpha-mannosidase IA isoform X1 [K01230; EC 3.2.1.113]
* MAN1C1 (118724495): mannosyl-oligosaccharide 1,2-alpha-mannosidase IC isoform X1 [K01230; EC 3.2.1.113]
* MAN1A2 (118727405): mannosyl-oligosaccharide 1,2-alpha-mannosidase IB isoform X1 [K01230; EC 3.2.1.113]
* CAPN1 (118714933): calpain-1 catalytic subunit isoform X1 [K01367; EC 3.4.22.52]
* NGLY1 (118715414): peptide-N(4)-(N-acetyl-beta- glucosaminyl)asparagine amidase isoform X1 [K01456; EC 3.5.1.52]
* BAX (118712174): apoptosis regulator BAX isoform X1 [K02159]
* BCL2 (118707440): apoptosis regulator Bcl-2 isoform X1 [K02161]
* 118708118: S-phase kinase-associated protein 1-like [K03094]
* 118708719: S-phase kinase-associated protein 1 [K03094]
* SKP1 (118711893): S-phase kinase-associated protein 1 [K03094]
* 118712644: S-phase kinase-associated protein 1-like [K03094]
* TRAF2 (118707045): TNF receptor-associated factor 2 [K03173; EC 2.3.2.27]
* EIF2S1 (118716512): eukaryotic translation initiation factor 2 subunit 1 [K03237]
* 118705413: heat shock 70 kDa protein 1-like isoform X1 [K03283]
* HSPA1B (118705544): LOW QUALITY PROTEIN: heat shock 70 kDa protein 1B [K03283]
* 118705742: heat shock 70 kDa protein 1-like [K03283]
* HSPA8 (118712340): heat shock cognate 71 kDa protein [K03283]
* 118727946: LOW QUALITY PROTEIN: heat shock cognate 71 kDa protein-like [K03283]
* 118731907: LOW QUALITY PROTEIN: heat shock cognate 71 kDa protein-like [K03283]
* CUL1 (118714188): cullin-1 isoform X1 [K03347]
* CAPN2 (118727621): calpain-2 catalytic subunit [K03853; EC 3.4.22.53]
* RBX1 (118730800): E3 ubiquitin-protein ligase RBX1 [K03868; EC 2.3.2.32]
* HSP90AA1 (118704249): heat shock protein HSP 90-alpha [K04079]
* HSP90AB1 (118706185): heat shock protein HSP 90-beta [K04079]
* ATF4 (118728295): cyclic AMP-dependent transcription factor ATF-4 [K04374]
* MAP3K5 (118705482): mitogen-activated protein kinase kinase kinase 5 isoform X1 [K04426; EC 2.7.11.25]
* MAP2K7 (118725973): dual specificity mitogen-activated protein kinase kinase 7 isoform X1 [K04431; EC 2.7.12.2]
* MAPK9 (118725940): mitogen-activated protein kinase 9 isoform X1 [K04440; EC 2.7.11.24]
* MAPK10 (118728660): mitogen-activated protein kinase 10 isoform X1 [K04440; EC 2.7.11.24]
* MAPK8 (118732117): mitogen-activated protein kinase 8 isoform X1 [K04440; EC 2.7.11.24]
* DDIT3 (118730280): DNA damage-inducible transcript 3 protein [K04452]
* UBQLN2 (118706444): ubiquilin [K04523]
* UBQLN3 (118713477): ubiquilin [K04523]
* UBQLN1 (118716448): ubiquilin [K04523]
* 118721365: ubiquilin [K04523]
* 118719011: LOW QUALITY PROTEIN: ubiquitin-conjugating enzyme E2 J2-like [K04554; EC 2.3.2.23]
* UBE2J2 (118732027): ubiquitin-conjugating enzyme E2 J2 isoform X1 [K04554; EC 2.3.2.23]
* UBE2G2 (118723236): ubiquitin-conjugating enzyme E2 G2 isoform X1 [K04555; EC 2.3.2.23]
* PRKN (118708853): E3 ubiquitin-protein ligase parkin [K04556; EC 2.3.2.31]
* SSR4 (118714710): translocon-associated protein subunit delta [K04571]
* 118712750: caspase-12-like isoform X1 [K04741; EC 3.4.22.-]
* GANAB (118707221): neutral alpha-glucosidase AB isoform X1 [K05546; EC 3.2.1.207]
* NFE2L2 (118709719): nuclear factor erythroid 2-related factor 2 isoform X1 [K05638]
* UBE2D3 (118703443): ubiquitin-conjugating enzyme E2 D3 isoform X1 [K06689; EC 2.3.2.23]
* 118708015: ubiquitin-conjugating enzyme E2 D2-like [K06689; EC 2.3.2.23]
* UBE2D2 (118711653): ubiquitin-conjugating enzyme E2 D2 [K06689; EC 2.3.2.23]
* UBE2D4 (118718000): ubiquitin-conjugating enzyme E2 D4 isoform X1 [K06689; EC 2.3.2.23]
* UBE2D1 (118719239): ubiquitin-conjugating enzyme E2 D1 isoform X1 [K06689; EC 2.3.2.23]
* 118719965: ubiquitin-conjugating enzyme E2 D2-like isoform X1 [K06689; EC 2.3.2.23]
* STT3B (118715434): dolichyl-diphosphooligosaccharide--protein glycosyltransferase subunit STT3B isoform X1 [K07151; EC 2.4.99.18]
* STT3A (118725740): dolichyl-diphosphooligosaccharide--protein glycosyltransferase subunit STT3A [K07151; EC 2.4.99.18]
* SEC61G (118727839): LOW QUALITY PROTEIN: protein transport protein Sec61 subunit gamma [K07342]
* MBTPS2 (118719814): membrane-bound transcription factor site-2 protease [K07765; EC 3.4.24.85]
* SAR1B (118711892): GTP-binding protein SAR1 [K07953; EC 3.6.5.-]
* SAR1A (118719155): GTP-binding protein SAR1 [K07953; EC 3.6.5.-]
* CANX (118725933): calnexin isoform X1 [K08054]
* PDIA3 (118722450): protein disulfide-isomerase A3 [K08056; EC 5.3.4.1]
* CALR (118710375): calreticulin [K08057]
* PRKCSH (118731269): protein kinase C substrate 80K-H [K08288]
* MBTPS1 (118720705): membrane-bound transcription factor site-1 protease isoform X1 [K08653; EC 3.4.21.112]
* ERN1 (118726373): serine\/threonine-protein kinase\/endoribonuclease IRE1 isoform X1 [K08852; EC 2.7.11.1, 3.1.26.-]
* EIF2AK3 (118722681): eukaryotic translation initiation factor 2-alpha kinase 3 isoform X1 [K08860; EC 2.7.11.1]
* XBP1 (118725347): LOW QUALITY PROTEIN: X-box-binding protein 1 [K09027]
* ATF6B (118705726): LOW QUALITY PROTEIN: cyclic AMP-dependent transcription factor ATF-6 beta [K09049]
* ATF6 (118712025): cyclic AMP-dependent transcription factor ATF-6 alpha isoform X1 [K09054]
* SEC61B (118716263): protein transport protein Sec61 subunit beta [K09481]
* HSPA4L (118710890): heat shock protein 110kDa [K09485]
* HSPH1 (118729073): heat shock protein 110kDa [K09485]
* HYOU1 (118710597): hypoxia up-regulated 1 [K09486]
* HSP90B1 (118728357): heat shock protein 90kDa beta [K09487]
* HSPA5 (118704378): endoplasmic reticulum chaperone BiP [K09490; EC 5.6.1.10]
* 118704379: LOW QUALITY PROTEIN: endoplasmic reticulum chaperone BiP-like [K09490; EC 5.6.1.10]
* DNAJA1 (118716417): DnaJ homolog subfamily A member 1 [K09502]
* DNAJA2 (118719744): dnaJ homolog subfamily A member 2 isoform X1 [K09503]
* DNAJB1 (118706495): dnaJ homolog subfamily B member 1 [K09507]
* DNAJB2 (118709597): DnaJ homolog subfamily B member 2 [K09508]
* DNAJB11 (118722474): DnaJ homolog subfamily B member 11 [K09517]
* DNAJB12 (118718871): DnaJ homolog subfamily B member 12 [K09518]
* DNAJC1 (118731293): DnaJ homolog subfamily C member 1 [K09521]
* DNAJC3 (118730734): dnaJ homolog subfamily C member 3 isoform X1 [K09523]
* DNAJC5 (118712294): DnaJ homolog subfamily C member 5 [K09525]
* DNAJC5G (118717188): DnaJ homolog subfamily C member 5 [K09525]
* DNAJC5B (118718333): DnaJ homolog subfamily C member 5 [K09525]
* DNAJC10 (118709387): DnaJ homolog subfamily C member 10 [K09530; EC 1.8.4.-]
* SEC63 (118706166): translocation protein SEC63 [K09540]
* CRYAA (118723900): crystallin, alpha A [K09541]
* CRYAB (118713048): crystallin, alpha B [K09542]
* BAG1 (118716407): BCL2-associated athanogene 1 [K09555]
* BAG2 (118705308): BCL2-associated athanogene 2 [K09556]
* STUB1 (118731659): E3 ubiquitin-protein ligase CHIP [K09561; EC 2.3.2.27]
* HSPBP1 (118715919): hsp70-interacting protein [K09562]
* P4HB (118704506): protein disulfide-isomerase [K09580; EC 5.3.4.1]
* PDIA4 (118714194): protein disulfide-isomerase A4 [K09582; EC 5.3.4.1]
* PDIA6 (118715952): protein disulfide-isomerase A6 [K09584; EC 5.3.4.1]
* ERP29 (118725371): endoplasmic reticulum protein 29 [K09586]
* LMAN1 (118707664): lectin, mannose-binding 1 [K10080]
* LMAN1L (118717471): lectin, mannose-binding 1-like [K10081]
* LMAN2 (118711077): lectin, mannose-binding 2 [K10082]
* EDEM1 (118715605): ER degradation enhancer, mannosidase alpha-like 1 [K10084]
* EDEM2 (118707349): ER degradation enhancer, mannosidase alpha-like 2 [K10085]
* EDEM3 (118721650): ER degradation enhancer, mannosidase alpha-like 3 [K10086]
* OS9 (118730264): protein OS-9 [K10088]
* FBXO2 (118732060): F-box only protein 2 [K10099]
* 118731950: F-box only protein 6-like [K10100]
* UBE2G1 (118726971): ubiquitin-conjugating enzyme E2 G1 [K10575; EC 2.3.2.23]
* UBE2J1 (118706078): ubiquitin-conjugating enzyme E2 J1 isoform X1 [K10578; EC 2.3.2.23]
* UBE4B (118731956): ubiquitin conjugation factor E4 B isoform X1 [K10597; EC 2.3.2.27]
* SYVN1 (118714934): E3 ubiquitin-protein ligase synoviolin isoform X1 [K10601; EC 2.3.2.27]
* AMFR (118720474): E3 ubiquitin-protein ligase AMFR isoform X1 [K10636; EC 2.3.2.36]
* MARCHF6 (118703822): E3 ubiquitin-protein ligase MARCHF6 isoform X1 [K10661; EC 2.3.2.27]
* RNF5 (118705123): E3 ubiquitin-protein ligase RNF5 isoform X1 [K10666; EC 2.3.2.27]
* RNF185 (118725262): E3 ubiquitin-protein ligase RNF185 [K10666; EC 2.3.2.27]
* RAD23A (118710377): UV excision repair protein RAD23 [K10839]
* RAD23B (118716215): UV excision repair protein RAD23 [K10839]
* ERO1A (118718091): ERO1-like protein alpha [K10950; EC 1.8.4.-]
* SEC61A1 (118707569): protein transport protein Sec61 subunit alpha [K10956]
* SEC61A2 (118727233): protein transport protein Sec61 subunit alpha [K10956]
* ERO1B (118727664): ERO1-like protein beta [K10976; EC 1.8.4.-]
* DERL1 (118718255): Derlin-1 [K11519]
* UGGT1 (118708821): LOW QUALITY PROTEIN: UDP-glucose:glycoprotein glucosyltransferase 1 [K11718; EC 2.4.1.-]
* UGGT2 (118730732): UDP-glucose:glycoprotein glucosyltransferase 2 isoform X1 [K11718; EC 2.4.1.-]
* ATXN3 (118704210): ataxin-3 isoform X1 [K11863; EC 3.4.22.-]
* SEC62 (118722693): translocation protein SEC62 [K12275]
* RPN1 (118708270): dolichyl-diphosphooligosaccharide---protein glycosyltransferase subunit 1 (ribophorin I) [K12666]
* RPN2 (118707581): dolichyl-diphosphooligosaccharide---protein glycosyltransferase subunit 2 (ribophorin II) [K12667]
* DAD1 (118724877): dolichyl-diphosphooligosaccharide---protein glycosyltransferase subunit DAD1/OST2 [K12668]
* DDOST (118722391): dolichyl-diphosphooligosaccharide---protein glycosyltransferase subunit DDOST/WBP1 [K12670]
* SSR1 (118722515): translocon-associated protein subunit alpha [K13249]
* 118724010: translocon-associated protein subunit alpha [K13249]
* VCP (118716366): transitional endoplasmic reticulum ATPase isoform X1 [K13525]
* YOD1 (118721398): ubiquitin thioesterase OTU1 isoform X1 [K13719; EC 3.1.2.-]
* TXNDC5 (118722529): thioredoxin domain-containing protein 5 isoform X1 [K13984; EC 5.3.4.1]
* DERL3 (118725425): Derlin-2/3 [K13989]
* DERL2 (118726821): Derlin-2/3 [K13989]
* CKAP4 (118729427): cytoskeleton-associated protein 4 [K13999]
* RRBP1 (118708099): ribosome-binding protein 1 [K14000]
* SIL1 (118711646): nucleotide exchange factor SIL1 [K14001]
* PREB (118717195): prolactin regulatory element-binding protein [K14003]
* SEC13 (118715203): protein SEC13 homolog isoform X1 [K14004]
* SEC31A (118704274): protein transport protein SEC31 [K14005]
* SEC31B (118719411): protein transport protein SEC31 [K14005]
* SEC23B (118707978): protein transport protein SEC23 [K14006]
* SEC23A (118730577): protein transport protein SEC23 [K14006]
* SEC24B (118702797): protein transport protein SEC24 [K14007]
* SEC24A (118710962): protein transport protein SEC24 [K14007]
* SEC24C (118718853): protein transport protein SEC24 [K14007]
* SEC24D (118725926): protein transport protein SEC24 [K14007]
* ERLEC1 (118717353): endoplasmic reticulum lectin 1 [K14008]
* BCAP31 (118714707): B-cell receptor-associated protein 31 [K14009]
* TRAM1 (118718352): translocating chain-associated membrane protein 1 [K14010]
* UBXN6 (118731356): UBX domain-containing protein 6 [K14011]
* NSFL1C (118708348): UBX domain-containing protein 1 [K14012]
* SVIP (118712762): small VCP/p97-interacting protein [K14014]
* NPLOC4 (118704495): nuclear protein localization protein 4 [K14015]
* UFD1 (118725592): ubiquitin fusion degradation protein 1 [K14016]
* PLAA (118716647): phospholipase A-2-activating protein [K14018]
* PPP1R15A (118712161): protein phosphatase 1 regulatory subunit 15A [K14019]
* WFS1 (118709050): wolfamin [K14020]
* BAK1 (118705679): bcl-2 homologous antagonist/killer [K14021]
* SELENOS (118707814): selenoprotein S [K14025]
* SEL1L2 (118708495): SEL1 protein [K14026]
* SEL1L (118714439): SEL1 protein [K14026]
* HERPUD1 (118720532): homocysteine-responsive endoplasmic reticulum-resident ubiquitin-like domain member 1 protein [K14027]
* MAGT1 (118719977): dolichyl-diphosphooligosaccharide---protein glycosyltransferase subunit MAGT1/TUSC3 [K19478]
* TUSC3 (118729887): dolichyl-diphosphooligosaccharide---protein glycosyltransferase subunit MAGT1/TUSC3 [K19478]
* MAN1B1 (118707019): endoplasmic reticulum mannosyl-oligosaccharide 1,2-alpha-mannosidase [K23741; EC 3.2.1.209]
* UBXN1 (118707240): UBX domain-containing protein 1/4 [K24348]
* UBXN4 (118709267): UBX domain-containing protein 1/4 [K24348]
* UBXN2A (118717095): UBX domain-containing protein 2A [K24349]
* UBXN8 (118730359): UBX domain-containing protein 8 [K24351]
* OSTC (118702888): oligosaccharyltransferase complex subunit OSTC [K26501]
* TMEM258 (118707267): transmembrane protein 258 [K26502]
* KRTCAP2 (118721640): dolichyl-diphosphooligosaccharide--protein glycosyltransferase subunit KCP2 [K28202]

This pathway is Protein processing in endoplasmic reticulum - Pipistrellus kuhlii (Kuhl's pipistrelle).
KEGG pathway pkl04141
Class: Genetic Information Processing > Folding, sorting and degradation

The endoplasmic reticulum (ER) is a subcellular organelle where proteins are folded with the help of lumenal chaperones. Newly synthesized peptides enter the ER via the sec61 pore and are glycosylated. Correctly folded proteins are packaged into transport vesicles that shuttle them to the Golgi complex. Misfolded proteins are retained within the ER lumen in complex with molecular chaperones. Proteins that are terminally misfolded bind to BiP and are directed toward degradation through the proteasome in a process called ER-associated degradation (ERAD). Accumulation of misfolded proteins in the ER causes ER stress and activates a signaling pathway called the unfolded protein response (UPR). In certain severe situations, however, the protective mechanisms activated by the UPR are not sufficient to restore normal ER function and cells die by apoptosis.
